Organism: Fusarium kuroshium. Proteins placed by automatic annotation (unreviewed entries).

Member: molybdopterin synthase sulfurtransferase (EC 2.8.1.11); molybdopterin-synthase adenylyltransferase (EC 2.7.7.80). Genes: uba4 (CDV36_008656, A0A3M2S2C5)
  [molybdopterin-synthase sulfur-carrier protein]-C-terminal Gly-Gly-AMP + S-sulfanyl-L-cysteinyl-[cysteine desulfurase] + AH2 = [molybdopterin-synthase sulfur-carrier protein]-C-terminal-Gly-aminoethanethioate + L-cysteinyl-[cysteine desulfurase] + A + AMP + 2 H(+) [RHEA:48612]
  [molybdopterin-synthase sulfur-carrier protein]-C-terminal Gly-Gly + ATP + H(+) = [molybdopterin-synthase sulfur-carrier protein]-C-terminal Gly-Gly-AMP + diphosphate [RHEA:43616]
Member: tRNA carboxymethyluridine synthase (EC 2.3.1.311). Genes: CDV36_010290 (A0A3M2RXS3)
  uridine(34) in tRNA + acetyl-CoA + S-adenosyl-L-methionine + H2O = 5-(carboxymethyl)uridine(34) in tRNA + 5'-deoxyadenosine + L-methionine + CoA + 2 H(+) [RHEA:61020]
Other members. Genes: CDV36_012922 (A0A3M2RQJ3), NCS2 (CDV36_011780, A0A3M2RTF7), NCS6 (CDV36_009591, A0A3M2S0C0), CDV36_006766 (A0A3M2S7S3), CDV36_005655 (A0A3M2SAQ1), URM1 (CDV36_004325, A0A3M2SEK1), CDV36_004326 (A0A3M2SEK3), CDV36_001963 (A0A3M2SL76)

Pathway: 5-methoxycarbonylmethyl-2-thiouridine-tRNA biosynthesis (trna modification) in Fusarium kuroshium.
